Valine, leucine and isoleucine degradation in Methanosarcina siciliae T4/M
Subsystem of KBase model GCF_000970085.1, a genome-scale metabolic model of Methanosarcina siciliae T4/M. It holds 3 reactions and 1 gene.
The model file names no subsystems; reactions are grouped by the subsystem or pathway that their identifiers have in BiGG, VMH, KEGG or MetaCyc, so a group may be only a fragment of its pathway.

reaction | equation | compartment | EC | gene rule | PMID
rxn01575_c0: L-Isoleucine:2-oxoglutarate aminotransferase | 2-Oxoglutarate + L-Isoleucine ⇌ L-Glutamate + 3MOP | cytosol | 2.6.1.42 | ilvE | -
rxn00903_c0: L-Valine:2-oxoglutarate aminotransferase | 2-Oxoglutarate + L-Valine ⇌ L-Glutamate + 3-Methyl-2-oxobutanoate | cytosol | 2.6.1.42, 2.6.1.6 | ilvE | -
rxn00806_c0: L-Leucine:2-oxoglutarate aminotransferase | 2-Oxoglutarate + L-Leucine ⇌ L-Glutamate + 4MOP | cytosol | 2.6.1.42, 2.6.1.6, 2.6.1.67 | ilvE | -